Pathway: Lysine degradation - Leucoraja erinaceus (little skate)
KEGG pathway leri00310
Organism: Leucoraja erinaceus (little skate) (Eukaryotes > Animals > other Vertebrates > Cartilaginous fishes)
Genes are placed on KEGG's reference pathway by orthology. The organism may not use every step.
Class: Metabolism > Amino acid metabolism

[Lysine degradation, lysine => saccharopine => acetoacetyl-CoA (module M00032, complete in this genome)]
1. L-Lysine => N6-(L-1,3-Dicarboxypropyl)-L-lysine. N6-(L-1,3-Dicarboxypropyl)-L-lysine + NADP+ + H2O <=> L-Lysine + 2-Oxoglutarate + NADPH + H+ (R00716, EC 1.5.1.8). Catalysed by alpha-aminoadipic semialdehyde synthase: aass (129706180).
2. N6-(L-1,3-Dicarboxypropyl)-L-lysine <=> L-2-Aminoadipate 6-semialdehyde. N6-(L-1,3-Dicarboxypropyl)-L-lysine + NAD+ + H2O <=> L-Glutamate + L-2-Aminoadipate 6-semialdehyde + NADH + H+ (R02313, EC 1.5.1.9). Catalysed by alpha-aminoadipic semialdehyde synthase: aass.
3. L-2-Aminoadipate 6-semialdehyde => L-2-Aminoadipate. L-2-Aminoadipate 6-semialdehyde + NAD+ + H2O <=> L-2-Aminoadipate + NADH + H+ (R03102, EC 1.2.1.31). Catalysed by aldehyde dehydrogenase family 7 member A1: aldh7a1 (129695789). Alternatively: L-2-Aminoadipate 6-semialdehyde + NADP+ + H2O <=> L-2-Aminoadipate + NADPH + H+ (R03103, EC 1.2.1.31). Catalysed by aldehyde dehydrogenase family 7 member A1: aldh7a1.
4. L-2-Aminoadipate <=> 2-Oxoadipate. L-2-Aminoadipate + 2-Oxoglutarate <=> 2-Oxoadipate + L-Glutamate (R01939, EC 2.6.1.39). Catalysed by kynurenine/2-aminoadipate aminotransferase: aadat (129695409).
5. 2-Oxoadipate + Enzyme N6-(lipoyl)lysine => [Dihydrolipoyllysine-residue succinyltransferase] S-glutaryldihydrolipoyllysine. 2-Oxoadipate + Enzyme N6-(lipoyl)lysine <=> [Dihydrolipoyllysine-residue succinyltransferase] S-glutaryldihydrolipoyllysine + CO2 (R01940, EC 1.2.4.-). Catalysed by 2-oxoadipate dehydrogenase E1 component: dhtkd1 (129707957). Alternatively: 2-Oxoadipate + Thiamin diphosphate <=> 4-Carboxy-1-hydroxybutyryl-ThPP + CO2 (R13166, EC 1.2.4.-). Catalysed by 2-oxoadipate dehydrogenase E1 component: dhtkd1. Then: 4-Carboxy-1-hydroxybutyryl-ThPP + Enzyme N6-(lipoyl)lysine <=> [Dihydrolipoyllysine-residue succinyltransferase] S-glutaryldihydrolipoyllysine + Thiamin diphosphate (R13167, EC 1.2.4.-). Catalysed by 2-oxoadipate dehydrogenase E1 component: dhtkd1.
6. [Dihydrolipoyllysine-residue succinyltransferase] S-glutaryldihydrolipoyllysine => Glutaryl-CoA. Glutaryl-CoA + Enzyme N6-(dihydrolipoyl)lysine <=> CoA + [Dihydrolipoyllysine-residue succinyltransferase] S-glutaryldihydrolipoyllysine (R02571, EC 2.3.1.61). Catalysed by 2-oxoglutarate dehydrogenase E2 component (dihydrolipoamide succinyltransferase): dlst (129699995).
* Alternative to steps 5-6: 2-Oxoadipate => Glutaryl-CoA. 2-Oxoadipate + CoA + NAD+ <=> Glutaryl-CoA + CO2 + NADH + H+ (R01933, EC 1.2.1.-). Catalysed by dihydrolipoyl dehydrogenase: dldh (129707622); 2-oxoglutarate dehydrogenase E2 component (dihydrolipoamide succinyltransferase): dlst; 2-oxoadipate dehydrogenase E1 component: dhtkd1.
7. New starting compound: Enzyme N6-(dihydrolipoyl)lysine => Enzyme N6-(lipoyl)lysine. Enzyme N6-(dihydrolipoyl)lysine + NAD+ <=> Enzyme N6-(lipoyl)lysine + NADH + H+ (R07618, EC 1.8.1.4). Catalysed by dihydrolipoyl dehydrogenase: dldh.
8. From the product of step 6: Glutaryl-CoA => Crotonoyl-CoA. Glutaryl-CoA + Electron-transferring flavoprotein <=> Crotonoyl-CoA + Reduced electron-transferring flavoprotein + CO2 (R02488, EC 1.3.8.6). Catalysed by glutaryl-CoA dehydrogenase: 129714353.
9. Crotonoyl-CoA => (S)-3-Hydroxybutanoyl-CoA. (S)-3-Hydroxybutanoyl-CoA <=> Crotonoyl-CoA + H2O (R03026, EC 4.2.1.17). Catalysed by enoyl-CoA hydratase: echs1 (129712872); enoyl-CoA hydratase / long-chain 3-hydroxyacyl-CoA dehydrogenase: 129697175.
10. (S)-3-Hydroxybutanoyl-CoA <=> Acetoacetyl-CoA. (S)-3-Hydroxybutanoyl-CoA + NAD+ <=> Acetoacetyl-CoA + NADH + H+ (R01975, EC 1.1.1.35). Catalysed by 3-hydroxyacyl-CoA dehydrogenase: hadh (129701011).

[Further reactions]
* Acetoacetyl-CoA => Acetyl-CoA. 2 Acetyl-CoA <=> CoA + Acetoacetyl-CoA (R00238, EC 2.3.1.9). Catalysed by acetyl-CoA C-acetyltransferase: acat1 (129698132), acat2 (129699588).
* L-Pipecolate => (S)-2,3,4,5-Tetrahydropyridine-2-carboxylate. L-Pipecolate + Oxygen <=> (S)-2,3,4,5-Tetrahydropyridine-2-carboxylate + Hydrogen peroxide (R02204, EC 1.5.3.7). Catalysed by sarcosine oxidase / L-pipecolate oxidase: pipox (129710860).
* Protein lysine => Procollagen 5-hydroxy-L-lysine. Protein lysine + 2-Oxoglutarate + Oxygen <=> Procollagen 5-hydroxy-L-lysine + Succinate + CO2 (R03376, EC 1.14.11.4). Catalysed by procollagen-lysine,2-oxoglutarate 5-dioxygenase 1: plod1a (129711559); procollagen-lysine,2-oxoglutarate 5-dioxygenase 2: plod2 (129703322).
* Procollagen 5-hydroxy-L-lysine => 5-(D-Galactosyloxy)-L-lysine-procollagen. UDP-alpha-D-galactose + Procollagen 5-hydroxy-L-lysine <=> UDP + 5-(D-Galactosyloxy)-L-lysine-procollagen (R03380, EC 2.4.1.50). Catalysed by collagen beta-1,O-galactosyltransferase: 129701273, cercam (129711999), 129714365.
* L-Hydroxylysine => 5-Phosphooxy-L-lysine. GTP + L-Hydroxylysine <=> GDP + 5-Phosphooxy-L-lysine (R03378, EC 2.7.1.81). Catalysed by hydroxylysine kinase: 129713553, 129713554, 129713556, 129713559.
* 5-Phosphooxy-L-lysine => L-2-Aminoadipate 6-semialdehyde. 5-Phosphooxy-L-lysine + H2O <=> L-2-Aminoadipate 6-semialdehyde + Ammonia + Orthophosphate (R10270, EC 4.2.3.134). Catalysed by 5-phosphonooxy-L-lysine phospho-lyase: phykpl (129701744).
* Protein lysine => Protein N6-methyl-L-lysine. Protein lysine + S-Adenosyl-L-methionine <=> Protein N6-methyl-L-lysine + S-Adenosyl-L-homocysteine (R03875, EC 2.1.1.354, 2.1.1.355, 2.1.1.356, 2.1.1.357, 2.1.1.359, 2.1.1.360, 2.1.1.361, 2.1.1.367, 2.1.1.370, 2.1.1.371, 2.1.1.60). Catalysed by [histone H3]-lysine9 N-methyltransferase (ecotropic virus integration site 1 protein): 129703274; [histone H3]-lysine4 N-trimethyltransferase ASH1L: 129715786; [histone H3]-lysine4 N-trimethyltransferase MLL1: kmt2a (129712254); [histone H3]-lysine4 N-trimethyltransferase MLL2: kmt2d (129714725); [histone H3]-lysine4 N-trimethyltransferase MLL3: kmt2ca (129714455); [histone H3]-lysine4 N-trimethyltransferase MLL5: kmt2e (129707817); [histone H3]-lysine9 N-trimethyltransferase SUV39H: 129707975; [histone H3]-lysine9 N-trimethyltransferase EHMT: 129711920, ehmt2 (129716250); [histone H3]-lysine4 N-trimethyltransferase SETD1: 129709397; [histone H3]-lysine36 N-trimethyltransferase: setd2 (129714861); [histone H3]-lysine36 N-dimethyltransferase NSD2: nsd2 (129707813); [histone H3]-lysine4 N-dimethyltransferase / [histone H3]-lysine27 N-dimethyltransferase: nsd3 (129713203); [histone H3]-lysine4/36 N-trimethyltransferase SMYD: smyd3 (129699466), 129699728, 129700638; [histone H3]-lysine79 N-trimethyltransferase: dot1l (129711131); [histone H4]-lysine20 N-methyltransferase SETD8: 129709245; [histone H3]-lysine27 N-trimethyltransferase EZH2: ezh2 (129710221); [histone H3]-lysine9 N-trimethyltransferase PRDM2: 129711463; [histone H3]-lysine36 N-dimethyltransferase SETMAR: setmar (129704555); [histone H3]-lysine36 N-dimethyltransferase NSD1: 129701609; [histone H3]-lysine9 N-trimethyltransferase SETDB2: 129702836; calmodulin-lysine N-methyltransferase: camkmt (129699653); [histone H4]-lysine20 N-methyltransferase PRDM6: prdm6 (129695800); [histone H3]-lysine4 N-trimethyltransferase PRDM7/9: 129693732; [histone H3]-lysine9 N-methyltransferase: prdm16 (129711763).
* Protein N6-methyl-L-lysine => Protein N6,N6-dimethyl-L-lysine. S-Adenosyl-L-methionine + Protein N6-methyl-L-lysine <=> S-Adenosyl-L-homocysteine + Protein N6,N6-dimethyl-L-lysine (R04866, EC 2.1.1.354, 2.1.1.355, 2.1.1.356, 2.1.1.357, 2.1.1.359, 2.1.1.360, 2.1.1.362, 2.1.1.370, 2.1.1.371, 2.1.1.60). Catalysed by [histone H3]-lysine4 N-trimethyltransferase ASH1L: 129715786; [histone H3]-lysine4 N-trimethyltransferase MLL1: kmt2a; [histone H3]-lysine4 N-trimethyltransferase MLL2: kmt2d; [histone H3]-lysine4 N-trimethyltransferase MLL3: kmt2ca; [histone H3]-lysine4 N-trimethyltransferase MLL5: kmt2e; [histone H3]-lysine9 N-trimethyltransferase SUV39H: 129707975; [histone H3]-lysine9 N-trimethyltransferase EHMT: 129711920, ehmt2; [histone H3]-lysine4 N-trimethyltransferase SETD1: 129709397; [histone H3]-lysine36 N-trimethyltransferase: setd2; [histone H3]-lysine36 N-dimethyltransferase NSD2: nsd2; [histone H3]-lysine4 N-dimethyltransferase / [histone H3]-lysine27 N-dimethyltransferase: nsd3; [histone H3]-lysine4/36 N-trimethyltransferase SMYD: smyd3, 129699728, 129700638; [histone H3]-lysine79 N-trimethyltransferase: dot1l; [histone H4]-N-methyl-L-lysine20 N-methyltransferase: kmt5b (129705710), 129713956; [histone H3]-lysine27 N-trimethyltransferase EZH2: ezh2; [histone H3]-lysine9 N-trimethyltransferase PRDM2: 129711463; [histone H3]-lysine36 N-dimethyltransferase SETMAR: setmar; [histone H3]-lysine36 N-dimethyltransferase NSD1: 129701609; [histone H3]-lysine9 N-trimethyltransferase SETDB2: 129702836; calmodulin-lysine N-methyltransferase: camkmt; [histone H3]-lysine4 N-trimethyltransferase PRDM7/9: 129693732.
* Protein N6,N6-dimethyl-L-lysine => Protein N6,N6,N6-trimethyl-L-lysine. S-Adenosyl-L-methionine + Protein N6,N6-dimethyl-L-lysine <=> S-Adenosyl-L-homocysteine + Protein N6,N6,N6-trimethyl-L-lysine (R04867, EC 2.1.1.354, 2.1.1.355, 2.1.1.356, 2.1.1.359, 2.1.1.360, 2.1.1.366, 2.1.1.60). Catalysed by [histone H3]-lysine4 N-trimethyltransferase ASH1L: 129715786; [histone H3]-lysine4 N-trimethyltransferase MLL1: kmt2a; [histone H3]-lysine4 N-trimethyltransferase MLL2: kmt2d; [histone H3]-lysine4 N-trimethyltransferase MLL3: kmt2ca; [histone H3]-lysine4 N-trimethyltransferase MLL5: kmt2e; [histone H3]-lysine9 N-trimethyltransferase SUV39H: 129707975; [histone H3]-lysine9 N-trimethyltransferase EHMT: 129711920, ehmt2; [histone H3]-N6,N6-dimethyl-lysine9 N-methyltransferase: 129715984; [histone H3]-lysine4 N-trimethyltransferase SETD1: 129709397; [histone H3]-lysine36 N-trimethyltransferase: setd2; [histone H3]-lysine36 N-dimethyltransferase NSD2: nsd2; [histone H3]-lysine4 N-dimethyltransferase / [histone H3]-lysine27 N-dimethyltransferase: nsd3; [histone H3]-lysine4/36 N-trimethyltransferase SMYD: smyd3, 129699728, 129700638; [histone H3]-lysine79 N-trimethyltransferase: dot1l; [histone H3]-lysine27 N-trimethyltransferase EZH2: ezh2; [histone H3]-lysine9 N-trimethyltransferase PRDM2: 129711463; [histone H3]-lysine36 N-dimethyltransferase NSD1: 129701609; [histone H3]-lysine9 N-trimethyltransferase SETDB2: 129702836; calmodulin-lysine N-methyltransferase: camkmt; [histone H3]-lysine4 N-trimethyltransferase PRDM7/9: 129693732.
* N6,N6,N6-Trimethyl-L-lysine => (3S)-3-Hydroxy-N6,N6,N6-trimethyl-L-lysine. N6,N6,N6-Trimethyl-L-lysine + 2-Oxoglutarate + Oxygen <=> (3S)-3-Hydroxy-N6,N6,N6-trimethyl-L-lysine + Succinate + CO2 (R03451, EC 1.14.11.8). Catalysed by trimethyllysine dioxygenase: tmlhe (129702189).
* 4-Trimethylammoniobutanal => 4-Trimethylammoniobutanoate. 4-Trimethylammoniobutanal + NAD+ + H2O <=> 4-Trimethylammoniobutanoate + NADH + H+ (R03283, EC 1.2.1.3, 1.2.1.47). Catalysed by aldehyde dehydrogenase (NAD+): 129709155, 129713971, 129710558, 129710561; aldehyde dehydrogenase family 9 member A1: aldh9a1a.1 (129701198); aldehyde dehydrogenase family 7 member A1: aldh7a1.
* 4-Trimethylammoniobutanoate => Carnitine. 4-Trimethylammoniobutanoate + 2-Oxoglutarate + Oxygen <=> Carnitine + Succinate + CO2 (R02397, EC 1.14.11.1). Catalysed by gamma-butyrobetaine dioxygenase: bbox1 (129705553).

[Compounds on the reference map, across all species]
Acetyl-CoA; 2-Oxoglutarate; Glycine; Succinate; L-Lysine; Thiamin diphosphate; Butanoyl-CoA; Acetoacetate; 2-Oxoadipate; Acetoacetyl-CoA; L-Pipecolate; 5-Aminopentanoate; N6-(L-1,3-Dicarboxypropyl)-L-lysine; (S)-2,3,4,5-Tetrahydropyridine-2-carboxylate; Carnitine; Glutarate; Glutaryl-CoA; D-Lysine; Crotonoyl-CoA; L-2-Aminoadipate; 5-Aminopentanamide; (R)-2-Hydroxyglutarate; (3S)-3,6-Diaminohexanoate; (S)-3-Hydroxybutanoyl-CoA; 4-Trimethylammoniobutanal; 4-Trimethylammoniobutanoate; (3S,5S)-3,5-Diaminohexanoate; Procollagen 5-hydroxy-L-lysine; (3S)-3-Hydroxy-N6,N6,N6-trimethyl-L-lysine; Cadaverine; Protein lysine; N6-Acetyl-L-lysine; 5-Acetamidopentanoate; (S)-2-Hydroxyglutarate; 6-Amino-2-oxohexanoate; 5-Oxopentanoate; 5-Phosphooxy-L-lysine; (S)-5-Amino-3-oxohexanoic acid; N6,N6,N6-Trimethyl-L-lysine; D-Lysopine; L-2-Aminoadipate 6-semialdehyde; Delta1-Piperideine-2-carboxylate; 5-(D-Galactosyloxy)-L-lysine-procollagen; (2R,5S)-2,5-Diaminohexanoate; L-3-Aminobutyryl-CoA; Protein N6-methyl-L-lysine; Protein N6,N6-dimethyl-L-lysine; Protein N6,N6,N6-trimethyl-L-lysine; 6-Acetamido-2-oxohexanoate; 2-Amino-5-oxohexanoate; [Dihydrolipoyllysine-residue succinyltransferase] S-glutaryldihydrolipoyllysine; 5-Aminopentanal; Enzyme N6-(lipoyl)lysine; Enzyme N6-(dihydrolipoyl)lysine; L-Hydroxylysine; 4-Carboxy-1-hydroxybutyryl-ThPP

[Modules complete in this genome]
* Lysine degradation, lysine => saccharopine => acetoacetyl-CoA (M00032)

[Related pathways]
* Citrate cycle (TCA cycle); Biotin metabolism
